Cell wall organisation > pectin > modification and degradation > polygalacturonase activities > polygalacturonase *(QRT3)
Solanum tuberosum, MapMan bin assignment (Mercator4 v7, UniTato)

Identifier: 21.3.5.1.2
Parent bin: Cell wall organisation > pectin > modification and degradation > polygalacturonase activities

Genes assigned to this bin (2):
- Soltu.DM.02G011180
- Soltu.DM.02G011190
